A KEGG organism pathway
Organism: Croceibacter atlanticus (Prokaryotes > Bacteria > Bacteroidota > Croceibacter)
Genes are placed on KEGG's reference pathway by orthology. The organism may not use every step.

Reaction sequence 1
(1) D-Glucose 1-phosphate => dTDP-glucose. dTTP + D-Glucose 1-phosphate <=> Diphosphate + dTDP-glucose (R02328, EC 2.7.7.24). Catalysed by glucose-1-phosphate thymidylyltransferase: CA2559_03545, CA2559_13103.
(2) dTDP-glucose => dTDP-4-oxo-6-deoxy-D-glucose. dTDP-glucose <=> dTDP-4-oxo-6-deoxy-D-glucose + H2O (R06513, EC 4.2.1.46). Catalysed by dTDP-glucose 4,6-dehydratase: CA2559_02955, CA2559_13118.
(3) dTDP-4-oxo-6-deoxy-D-glucose <=> dTDP-4-dehydro-beta-L-rhamnose (R06514, EC 5.1.3.13). Catalysed by dTDP-4-dehydrorhamnose 3,5-epimerase: CA2559_13113.
(4) dTDP-4-dehydro-beta-L-rhamnose => dTDP-L-rhamnose. dTDP-L-rhamnose + NADP+ <=> dTDP-4-dehydro-beta-L-rhamnose + NADPH + H+ (R02777, EC 1.1.1.133). Catalysed by dTDP-4-dehydrorhamnose reductase: CA2559_13108.

Reaction sequence 2
(1) UDP-N-acetyl-alpha-D-glucosamine => UDP-N-acetyl-2-amino-2-deoxy-D-glucuronate. UDP-N-acetyl-alpha-D-glucosamine + 2 NAD+ + H2O <=> UDP-N-acetyl-2-amino-2-deoxy-D-glucuronate + 2 NADH + 2 H+ (R00421, EC 1.1.1.136). Catalysed by UDP-N-acetyl-D-glucosamine/UDP-N-acetyl-D-galactosamine dehydrogenase: CA2559_13083.
(2) UDP-N-acetyl-2-amino-2-deoxy-D-glucuronate <=> UDP-N-acetyl-D-galactosaminuronic acid (R08706, EC 5.1.3.45). Catalysed by UDP-N-acetylglucosamine/UDP-N-acetyl-alpha-D-glucosaminouronate 4-epimerase: CA2559_13088.
(3) From the substrate of step 1: UDP-N-acetyl-alpha-D-glucosamine <=> UDP-N-acetyl-D-galactosamine (R00418, EC 5.1.3.7). Catalysed by UDP-N-acetylglucosamine/UDP-N-acetyl-alpha-D-glucosaminouronate 4-epimerase: CA2559_13088.
(4) UDP-N-acetyl-D-galactosamine => UDP-N-acetyl-D-galactosaminuronic acid. UDP-N-acetyl-D-galactosamine + 2 NAD+ + H2O <=> UDP-N-acetyl-D-galactosaminuronic acid + 2 NADH + 2 H+ (R06894, EC 1.1.1.-). Catalysed by UDP-N-acetyl-D-glucosamine/UDP-N-acetyl-D-galactosamine dehydrogenase: CA2559_13083.

Reaction sequence 3
(1) GDP-mannose => GDP-4-dehydro-6-deoxy-D-mannose. GDP-mannose <=> GDP-4-dehydro-6-deoxy-D-mannose + H2O (R00888, EC 4.2.1.47). Catalysed by GDPmannose 4,6-dehydratase: CA2559_02910.
(2) GDP-4-dehydro-6-deoxy-D-mannose => GDP-L-fucose. GDP-L-fucose + NADP+ <=> GDP-4-dehydro-6-deoxy-D-mannose + NADPH + H+ (R05692, EC 1.1.1.271). Catalysed by GDP-L-fucose synthase: CA2559_02915.

Reaction sequence 4
(1) UDP-N-acetyl-alpha-D-glucosamine <=> UDP-N-acetyl-D-mannosamine (R00420, EC 5.1.3.14). Catalysed by UDP-N-acetylglucosamine 2-epimerase (non-hydrolysing): CA2559_13098.
(2) UDP-N-acetyl-D-mannosamine => UDP-N-acetyl-D-mannosaminouronate. UDP-N-acetyl-D-mannosamine + 2 NAD+ + H2O <=> UDP-N-acetyl-D-mannosaminouronate + 2 NADH + 2 H+ (R03317, EC 1.1.1.336). Catalysed by UDP-N-acetyl-D-mannosaminuronic acid dehydrogenase: CA2559_13093.

Reaction sequence 5 (genes listed for only part of it)
(1) D-Ribulose 5-phosphate <=> D-Arabinose 5-phosphate. D-Arabinose 5-phosphate <=> D-Ribulose 5-phosphate (R01530, EC 5.3.1.13). Catalysed by arabinose-5-phosphate isomerase: CA2559_12348.
(2) D-Arabinose 5-phosphate => 3-Deoxy-D-manno-octulosonate 8-phosphate. 3-Deoxy-D-manno-octulosonate 8-phosphate + Orthophosphate <=> Phosphoenolpyruvate + D-Arabinose 5-phosphate + H2O (R03254, EC 2.5.1.55). Catalysed by 2-dehydro-3-deoxyphosphooctonate aldolase (KDO 8-P synthase): CA2559_00190.
(3) 3-Deoxy-D-manno-octulosonate 8-phosphate => 3-Deoxy-D-manno-octulosonate. 3-Deoxy-D-manno-octulosonate 8-phosphate + H2O <=> 3-Deoxy-D-manno-octulosonate + Orthophosphate (R03350, EC 3.1.3.45). Catalysed by 3-deoxy-D-manno-octulosonate 8-phosphate phosphatase (KDO 8-P phosphatase): CA2559_09803.
(4) 3-Deoxy-D-manno-octulosonate => CMP-3-deoxy-D-manno-octulosonate. Reaction R03351. No gene is listed for this step.

Reaction sequence 6 (genes listed for only part of it)
(1) UDP-N-acetyl-alpha-D-glucosamine => UDP-2-acetamido-2,6-dideoxy-beta-L-arabino-hexos-4-ulose. UDP-N-acetyl-alpha-D-glucosamine <=> UDP-2-acetamido-2,6-dideoxy-beta-L-arabino-hexos-4-ulose + H2O (R09697, EC 4.2.1.115). Catalysed by UDP-N-acetylglucosamine 4,6-dehydratase: CA2559_13073.
(2) UDP-2-acetamido-2,6-dideoxy-beta-L-arabino-hexos-4-ulose => UDP-4-amino-4,6-dideoxy-N-acetyl-beta-L-altrosamine. Reaction R09825. No gene is listed for this step.
(3) UDP-4-amino-4,6-dideoxy-N-acetyl-beta-L-altrosamine => UDP-2,4-bis(acetamido)-2,4,6-trideoxy-beta-L-altropyranose. Reaction R09842. No gene is listed for this step.
(4) UDP-2,4-bis(acetamido)-2,4,6-trideoxy-beta-L-altropyranose => 2,4-Bis(acetamido)-2,4,6-trideoxy-beta-L-altropyranose. Reaction R09834. No gene is listed for this step.
(5) 2,4-Bis(acetamido)-2,4,6-trideoxy-beta-L-altropyranose => Pseudaminic acid. 2,4-Bis(acetamido)-2,4,6-trideoxy-beta-L-altropyranose + Phosphoenolpyruvate + H2O <=> Pseudaminic acid + Orthophosphate (R09841, EC 2.5.1.97). Catalysed by pseudaminic acid synthase: CA2559_13043.
(6) Pseudaminic acid => CMP-pseudaminic acid. Pseudaminic acid + CTP <=> CMP-pseudaminic acid + Diphosphate (R09843, EC 2.7.7.81). Catalysed by pseudaminic acid cytidylyltransferase: CA2559_13063.

Further reactions
UDP-glucose => UDP-glucuronate. UDP-glucose + H2O + 2 NAD+ <=> UDP-glucuronate + 2 NADH + 2 H+ (R00286, EC 1.1.1.22). Catalysed by UDPglucose 6-dehydrogenase: CA2559_13173.
UDP-2-acetamido-2-deoxy-alpha-D-ribo-hex-3-uluronate => UDP-2-acetamido-3-amino-2,3-dideoxy-alpha-D-glucuronate. UDP-2-acetamido-2-deoxy-alpha-D-ribo-hex-3-uluronate + L-Glutamate <=> UDP-2-acetamido-3-amino-2,3-dideoxy-alpha-D-glucuronate + 2-Oxoglutarate (R10141, EC 2.6.1.98). Catalysed by UDP-2-acetamido-2-deoxy-ribo-hexuluronate aminotransferase: CA2559_13373.
D-Mannose 1-phosphate <=> GDP-mannose. GTP + D-Mannose 1-phosphate <=> Diphosphate + GDP-mannose (R00885, EC 2.7.7.13). Catalysed by mannose-1-phosphate guanylyltransferase: CA2559_05435.

The pathway described above: O-Antigen nucleotide sugar biosynthesis - Croceibacter atlanticus
KEGG pathway cat00541
Class: Metabolism > Glycan biosynthesis and metabolism

Modules complete in this genome
dTDP-L-Rha biosynthesis, Glc-1P => dTDP-L-Rha (M00793)
GDP-L-Fuc biosynthesis, GDP-Man => GDP-L-Fuc (M01016)
UDP-GalNAcA biosynthesis, UDP-GlcNAc => UDP-GalNAcA (M01036)
UDP-ManNAcA biosynthesis, UDP-GlcNAc => UDP-ManNAcA (M01014)
